Path2Models BMID000000141629: Lysine biosynthesis
Organism: Ralstonia solanacearum PSI07
17 reactions and 35 genes.
The model assigns no subsystems; reactions are grouped by the KEGG pathway of their KEGG reaction, so a group may be only a fragment of its pathway. Arrows are two-way because the pipeline did not curate directions.

reaction | equation | compartment | EC | gene rule | PMID
MNXR861_i: ATP:L-aspartate 4-phosphotransferase | ATP + L-aspartate(1-) ⇌ 4-phosphonato-L-aspartic acid(2-) + ADP | intracellular | 2.7.2.4 | RPSI07_2206 or MetaCyc_GJJ9_2242_MONOMER | -
MNXR832_i: L-Aspartate-4-semialdehyde:NADP+ oxidoreductase (phosphorylating) | H(+) + 4-phosphonato-L-aspartic acid(2-) + NADPH ⇌ L-aspartate 4-semialdehyde + NADP(+) + phosphate | intracellular | 1.2.1.11 | RPSI07_1442 or MetaCyc_GJJ9_1455_MONOMER | -
MNXR3044_i: L-Homoserine:NAD+ oxidoreductase | H(+) + NADH(2-) + L-aspartate 4-semialdehyde ⇌ L-homoserine zwitterion + NAD(+) | intracellular | 1.1.1.3 | RPSI07_2040 | -
MNXR3045_i: L-homoserine:NADP+ oxidoreductase | H(+) + L-aspartate 4-semialdehyde + NADPH ⇌ L-homoserine zwitterion + NADP(+) | intracellular | 1.1.1.3 | RPSI07_2040 or MetaCyc_GJJ9_2065_MONOMER | -
MNXR1556_i: 2,3,4,5-Tetrahydrodipicolinate:NADP+ oxidoreductase | H(+) + NADPH + (S)-2,3-dihydrodipicolinate ⇌ (S)-2,3,4,5-tetrahydrodipicolinate(2-) + NADP(+) | intracellular | 1.3.1.26 | RPSI07_0765 | -
MNXR15595_i: 2,3,4,5-Tetrahydrodipicolinate:NAD+ oxidoreductase | H(+) + NADH(2-) + (S)-2,3-dihydrodipicolinate ⇌ (S)-2,3,4,5-tetrahydrodipicolinate(2-) + NAD(+) | intracellular | 1.3.1.26 | RPSI07_0765 | -
MNXR5036_i: Succinyl-CoA:2,3,4,5-tetrahydropyridine-2,6-dicarboxylate N-succinyltransferase | H2O + (S)-2,3,4,5-tetrahydrodipicolinate(2-) + succinyl-CoA(5-) ⇌ CoA + L-2-succinylamino-6-oxoheptanedioate(3-) | intracellular | 2.3.1.117 | RPSI07_1970 | -
MNXR32377_i: N-Succinyl-L-2,6-diaminoheptanedioate:2-oxoglutarate amino-transferase | L-2-succinylamino-6-oxoheptanedioate(3-) + L-glutamate ⇌ N-(3-carboxylatopropionyl)-LL-2,6-diaminopimelate(2-) + 2-oxoglutarate | intracellular | 2.6.1.17 | RPSI07_1039 or RPSI07_1969 or MetaCyc_GJJ9_1994_MONOMER | -
MNXR30562_i: L-2-aminoadipate:2-oxoglutarate aminotransferase | 2-oxoglutarate + L-2-aminoadipate ⇌ 2-oxoadipate(2-) + L-glutamate | intracellular | 2.6.1.39 | RPSI07_2410 or MetaCyc_GJJ9_365_MONOMER or MetaCyc_GJJ9_2798_MONOMER or MetaCyc_GJJ9_3388_MONOMER | -
MNXR4792_i: N-Succinyl-LL-2,6-diaminoheptanedioate amidohydrolase | succinate(2-) + (2S,6S)-2,6-diaminopimelic acid dizwitterion ⇌ N-(3-carboxylatopropionyl)-LL-2,6-diaminopimelate(2-) + H2O | intracellular | 3.5.1.18 | RPSI07_1973 or MetaCyc_GJJ9_1998_MONOMER | -
MNXR15641_i: R04336 | H(+) + H2O + (S)-2,3,4,5-tetrahydrodipicolinate(2-) ⇌ (S)-2-amino-6-oxopimelate | intracellular | 3.5.99.- | - | -
MNXR61396_i: L-aspartate-4-semialdehyde hydro-lyase [adding pyruvate and cyclizing; (2S,4S)-4-hydroxy-2,3,4,5-tetrahydrodipicolinate-forming] | pyruvate + L-aspartate 4-semialdehyde ⇌ H(+) + H2O + (4S)-4-hydroxy-2,3,4,5-tetrahydro-(2S)-dipicolinate | intracellular | 4.3.3.-, 4.3.3.7 | RPSI07_2231 or RPSI07_2685 or MetaCyc_GJJ9_2267_MONOMER or MetaCyc_GJJ9_2732_MONOMER | -
MNXR5251_i: UDP-N-acetylmuramoyl-L-alanyl-D-glutamyl-meso-2,6-diaminoheptanedioate:D-alanyl-D-alanine ligase(ADP-forming) | H(+) + UDP-N-acetylmuramoyl-L-alanyl-D-glutamyl-6-carboxy-L-lysyl-D-alanyl-D-alanine + ADP + phosphate ⇌ UDP-N-acetylmuramoyl-L-alanyl-D-gamma-glutamyl-meso-2,6-diaminoheptanedioate(4-) + ATP + D-alanyl-D-alanine | intracellular | 6.3.2.10, 6.3.2.15 | RPSI07_0659 or MetaCyc_GJJ9_665_MONOMER | -
MNXR5186_i: UDP-N-acetylmuramoyl-L-alanyl-D-glutamate:(L)-meso-2,6-diaminoheptanedioate gamma-ligase (ADP-forming) | H(+) + UDP-N-acetylmuramoyl-L-alanyl-D-gamma-glutamyl-meso-2,6-diaminoheptanedioate(4-) + ADP + phosphate ⇌ ATP + meso-2,6-diaminopimelic acid dizwitterion + UDP-N-acetylmuramoyl-L-alanyl-D-glutamate(4-) | intracellular | 6.3.2.13 | RPSI07_0658 or MetaCyc_GJJ9_664_MONOMER | -
MNXR1432_i: LL-2,6-Diaminoheptanedioate 2-epimerase | (2S,6S)-2,6-diaminopimelic acid dizwitterion ⇌ meso-2,6-diaminopimelic acid dizwitterion | intracellular | 5.1.1.7 | RPSI07_3244 or MetaCyc_GJJ9_3281_MONOMER | -
MNXR1430_i: meso-2,6-diaminoheptanedioate carboxy-lyase (L-lysine-forming) | H(+) + meso-2,6-diaminopimelic acid dizwitterion ⇌ CO(2) + L-lysinium(1+) | intracellular | 4.1.1.20 | RPSI07_0519 or RPSI07_mp0385 or MetaCyc_GJJ9_520_MONOMER or MetaCyc_GJJ9_3795_MONOMER or MetaCyc_GJJ9_3987_MONOMER | -
MNXR3441_i: 2-Hydroxybutane-1,2,4-tricarboxylate hydro-lyase | H2O + but-1-ene-1,2,4-tricarboxylate ⇌ (2R)-homocitrate | intracellular | 4.2.1.114, 4.2.1.36, 4.2.1.79 | RPSI07_1425 or RPSI07_mp0085 or RPSI07_mp0134 | -